# alpha-Linolenic acid metabolism - Nguyenibacter sp. L1
KEGG pathway ngu00592
Organism: Nguyenibacter sp. L1 (Prokaryotes > Bacteria > Alphaproteobacteria > Nguyenibacter)
Projected from a reference pathway through KEGG orthologs, so not all of it need apply to this organism.
Class: Metabolism > Lipid metabolism

Reactions:
3-Oxo-OPC8-CoA => OPC6-CoA. OPC6-CoA + Acetyl-CoA <=> CoA + 3-Oxo-OPC8-CoA (R07891, EC 2.3.1.16). Catalysed by acetyl-CoA acyltransferase: QN315_04200.
3-Oxo-OPC6-CoA => OPC4-CoA. OPC4-CoA + Acetyl-CoA <=> CoA + 3-Oxo-OPC6-CoA (R07895, EC 2.3.1.16). Catalysed by acetyl-CoA acyltransferase: QN315_04200.
3-Oxo-OPC4-CoA => (+)-7-Isojasmonic acid CoA. (+)-7-Isojasmonic acid CoA + Acetyl-CoA <=> CoA + 3-Oxo-OPC4-CoA (R07899, EC 2.3.1.16). Catalysed by acetyl-CoA acyltransferase: QN315_04200.
